Organism: Galdieria sulphuraria
Source: MapMan bin assignment (Mercator4 X4, Ensembl Plants 39)

Sucrose (9):
Gasu_00860, Gasu_01050, Gasu_03810, Gasu_13870, Gasu_20100, Gasu_32680, Gasu_45440, Gasu_55050, Gasu_55220

Starch (9):
Gasu_05830, Gasu_26320, Gasu_10920, Gasu_04150, Gasu_29320, Gasu_53650, Gasu_50970, Gasu_34050, Gasu_58550

Trehalose (2):
- Gasu_25840 (trehalose-phosphatase)
- Gasu_29340 (alpha,alpha-trehalase)

Mannose (1):
Gasu_38450

Nucleotide sugar biosynthesis (17):
Gasu_04660, Gasu_09360, Gasu_11420, Gasu_12030, Gasu_16320, Gasu_18430, Gasu_27870, Gasu_30560, Gasu_33990, Gasu_34330, Gasu_42510, Gasu_43710, Gasu_46450, Gasu_50150, Gasu_55270, Gasu_58190, Gasu_59080

Oxidative pentose phosphate pathway (9):
Gasu_51780, Gasu_42750, Gasu_15770, Gasu_20090, Gasu_55180, Gasu_02840, Gasu_43900, Gasu_04100, Gasu_37650

Gluconeogenesis (2):
Gasu_13870, Gasu_48040

MapMan bin: Carbohydrate metabolism
Identifier: 3
Child terms with annotated genes: Carbohydrate metabolism > sucrose metabolism (9); Carbohydrate metabolism > starch metabolism (9); Carbohydrate metabolism > trehalose metabolism (2); Carbohydrate metabolism > mannose metabolism (1); Carbohydrate metabolism > nucleotide sugar biosynthesis (17); Carbohydrate metabolism > oxidative pentose phosphate pathway (9); Carbohydrate metabolism > gluconeogenesis (2)
